# Tyrosine metabolism - Nitrospira japonica
KEGG pathway nja00350
Organism: Nitrospira japonica (Prokaryotes > Bacteria > Nitrospirota > Nitrospira)
The steps and any description are KEGG's general ones. This genome's genes are matched to them by orthology.
Class: Metabolism > Amino acid metabolism

## Reactions
- L-Tyrosine <=> 3-(4-Hydroxyphenyl)pyruvate. L-Tyrosine + 2-Oxoglutarate <=> 3-(4-Hydroxyphenyl)pyruvate + L-Glutamate (R00734, EC 2.6.1.1, 2.6.1.9). Catalysed by aspartate aminotransferase: aatB (NSJP_3382); histidinol-phosphate aminotransferase: hisC (NSJP_1474).
- Homogentisate => 4-Maleylacetoacetate. Homogentisate + Oxygen <=> 4-Maleylacetoacetate (R02519, EC 1.13.11.5). Catalysed by homogentisate 1,2-dioxygenase: NSJP_0540.
- L-Tyrosine <=> Phenol. L-Tyrosine + H2O <=> Phenol + Pyruvate + Ammonia (R00728, EC 4.1.99.2). Catalysed by tyrosine phenol-lyase: tnaA (NSJP_0536).
- Tyramine => 4-Hydroxyphenylacetaldehyde. Tyramine + H2O + Oxygen <=> 4-Hydroxyphenylacetaldehyde + Ammonia + Hydrogen peroxide (R02382, EC 1.4.3.4). Catalysed by monoamine oxidase: NSJP_2584.
- Dopamine => 3,4-Dihydroxyphenylacetaldehyde. Dopamine + H2O + Oxygen <=> 3,4-Dihydroxyphenylacetaldehyde + Ammonia + Hydrogen peroxide (R04300, EC 1.4.3.4). Catalysed by monoamine oxidase: NSJP_2584.
- 3-Methoxytyramine => 3-Methoxy-4-hydroxyphenylacetaldehyde. 3-Methoxytyramine + H2O + Oxygen <=> 3-Methoxy-4-hydroxyphenylacetaldehyde + Hydrogen peroxide + Ammonia (R04890, EC 1.4.3.4). Catalysed by monoamine oxidase: NSJP_2584.
- L-Noradrenaline => 3,4-Dihydroxymandelaldehyde. L-Noradrenaline + H2O + Oxygen <=> 3,4-Dihydroxymandelaldehyde + Ammonia + Hydrogen peroxide (R02532, EC 1.4.3.4). Catalysed by monoamine oxidase: NSJP_2584.
- L-Normetanephrine => 3-Methoxy-4-hydroxyphenylglycolaldehyde. L-Normetanephrine + H2O + Oxygen <=> 3-Methoxy-4-hydroxyphenylglycolaldehyde + Ammonia + Hydrogen peroxide (R04893, EC 1.4.3.4). Catalysed by monoamine oxidase: NSJP_2584.
- L-Adrenaline => 3,4-Dihydroxymandelaldehyde. L-Adrenaline + H2O + Oxygen <=> 3,4-Dihydroxymandelaldehyde + Methylamine + Hydrogen peroxide (R02919, EC 1.4.3.4). Catalysed by monoamine oxidase: NSJP_2584.
- L-Metanephrine => 3-Methoxy-4-hydroxyphenylglycolaldehyde. L-Metanephrine + H2O + Oxygen <=> 3-Methoxy-4-hydroxyphenylglycolaldehyde + Hydrogen peroxide + Methylamine (R04894, EC 1.4.3.4). Catalysed by monoamine oxidase: NSJP_2584.
- 3,4-Dihydroxyphenylethyleneglycol <=> 3,4-Dihydroxymandelaldehyde. 3,4-Dihydroxyphenylethyleneglycol + NAD+ <=> 3,4-Dihydroxymandelaldehyde + NADH + H+ (R04880, EC 1.1.1.1). Catalysed by alcohol dehydrogenase, propanol-preferring: adhA (NSJP_0820).
